Resveratrol biosynthesis

Organism: Trifolium pratense
Source: Plant Reactome R-TPR-1119630; GO: stilbene biosynthetic process (GO:0009811)

Inferred computationally, by protein orthology, from the curated rice pathway; names of forms and residue numbers follow that pathway's proteins.

Part of: Secondary metabolism

Steps:

Step 1. 4-coumaroyl-CoA+coumaroyl-CoA+malonyl-CoA->bis-noryangonin+coenzyme A+CO2
Inputs: 4-coumaroyl-CoA + coumaroyl-CoA + Mal-CoA
Outputs: bis-noryangonin + CO2 + CoA-SH
Takes place in: cytosol
Enzyme or catalyst: Tp57577_TGAC_v2_gene19865, acyltransferase activity, transferring groups other than amino-acyl groups (EC 2.3.1)
Where:
  Mal-CoA = malonyl-CoA(5-)
  CoA-SH = coenzyme A(4-)

Participating genes (1): Tp57577_TGAC_v2_gene19865